CDP-diacylglycerol biosynthesis in Aliiruegeria lutimaris

Class: Phospholipid metabolism. Proteins placed by automatic annotation (unreviewed entries).

Sub-pathway: CDP-diacylglycerol from sn-glycerol 3-phosphate
Step 3 of 3: phosphatidate cytidylyltransferase (EC 2.7.7.41). Genes: SAMN04488026_1004113 (A0A1G8LQ78)
  a 1,2-diacyl-sn-glycero-3-phosphate + CTP + H(+) = a CDP-1,2-diacyl-sn-glycerol + diphosphate [RHEA:16229]
